# Hoxd12
Organism: Mus musculus (translated from human by orthology)
Evidence: text mining, prediction, high-throughput screens or automatic expansion of pathway diagrams; not curated as such by hand
Identifier: P23812
Protein name: Homeobox protein Hox-D12

Text-mined or predicted regulation:
1. Transcription factors without a cited paper, each regulates transcription of Hoxd12: Ctbp2, Suz12, Tcf12 [ENCODE-proximal]; Ctcf [PAZAR, DoRothEA confidence D]